A KEGG organism pathway
Organism: Scophthalmus maximus (turbot) (Eukaryotes > Animals > Fishes > other Teleostei)
Genes are placed on KEGG's reference pathway by orthology. The organism may not use every step.

## Reaction sequence 1
1) Propanoyl-CoA => (S)-Methylmalonyl-CoA. ATP + Propanoyl-CoA + HCO3- <=> ADP + Orthophosphate + (S)-Methylmalonyl-CoA (R01859, EC 6.4.1.3). Catalysed by propionyl-CoA carboxylase alpha subunit: pcca (118283495); propionyl-CoA carboxylase beta subunit: pccb (118285736).
2) (S)-Methylmalonyl-CoA <=> (R)-Methylmalonyl-CoA. (R)-Methylmalonyl-CoA <=> (S)-Methylmalonyl-CoA (R02765, EC 5.1.99.1). Catalysed by methylmalonyl-CoA/ethylmalonyl-CoA epimerase: mcee (118302078).
3) (R)-Methylmalonyl-CoA <=> Succinyl-CoA (R00833, EC 5.4.99.2). Catalysed by methylmalonyl-CoA mutase: mmut (118290225).

## Reaction sequence 2 (genes listed for only part of it)
1) Propanoyl-CoA <=> Propenoyl-CoA. Electron-transferring flavoprotein + Propanoyl-CoA <=> Reduced electron-transferring flavoprotein + Propenoyl-CoA (R04432, EC 1.3.8.1). Catalysed by butyryl-CoA dehydrogenase: acads (118301628). Alternatively: Propanoyl-CoA + Oxygen <=> Propenoyl-CoA + Hydrogen peroxide (R12356, EC 1.3.3.6). Catalysed by acyl-CoA oxidase: acox3 (118299610), acox1 (118313186).
2) Propenoyl-CoA <=> 3-Hydroxypropionyl-CoA. 3-Hydroxypropionyl-CoA <=> Propenoyl-CoA + H2O (R03045, EC 4.2.1.17). Catalysed by enoyl-CoA hydratase: echs1 (118283780); enoyl-CoA hydratase / 3-hydroxyacyl-CoA dehydrogenase / 3,2-trans-enoyl-CoA isomerase: ehhadh (118282583); enoyl-CoA hydratase / long-chain 3-hydroxyacyl-CoA dehydrogenase: hadhab (118285946).
3) 3-Hydroxypropionyl-CoA => 3-Hydroxypropanoate. 3-Hydroxypropanoate + CoA <=> 3-Hydroxypropionyl-CoA + H2O (R03158, EC 3.1.2.4). Catalysed by 3-hydroxyisobutyryl-CoA hydrolase: hibch (118320576).
4) 3-Hydroxypropanoate <=> 3-Oxopropanoate. Reaction R01608. No gene is listed for this step.
5) 3-Oxopropanoate => Acetyl-CoA. 3-Oxopropanoate + CoA + NAD+ <=> Acetyl-CoA + CO2 + NADH + H+ (R00705, EC 1.2.1.18, 1.2.1.27). Catalysed by malonate-semialdehyde dehydrogenase (acetylating) / methylmalonate-semialdehyde dehydrogenase: aldh6a1 (118285869), 118290710. Alternatively: 3-Oxopropanoate + CoA + NADP+ <=> Acetyl-CoA + CO2 + NADPH + H+ (R00706, EC 1.2.1.18). Catalysed by malonate-semialdehyde dehydrogenase (acetylating) / methylmalonate-semialdehyde dehydrogenase: aldh6a1, 118290710.

## Further reactions
  Propanoyl-CoA <=> Propionyladenylate. Propionyladenylate + CoA <=> AMP + Propanoyl-CoA (R00926, EC 6.2.1.1, 6.2.1.17). Catalysed by acetyl-CoA synthetase: acss1 (118284146), 118290542, acss2l (118311705), acss2 (118317062); propionyl-CoA synthetase: acss3 (118318250).
  Propionyladenylate <=> Propanoate. ATP + Propanoate <=> Diphosphate + Propionyladenylate (R01354, EC 6.2.1.1, 6.2.1.17). Catalysed by acetyl-CoA synthetase: acss1, 118290542, acss2l, acss2; propionyl-CoA synthetase: acss3.
  Thiamin diphosphate + 2-Oxobutanoate => 2-(alpha-Hydroxypropyl)thiamine diphosphate. 2-Oxobutanoate + Thiamin diphosphate <=> 2-(alpha-Hydroxypropyl)thiamine diphosphate + CO2 (R10996, EC 1.2.4.4). Catalysed by 2-oxoisovalerate dehydrogenase E1 component subunit alpha: bckdha (118299639); 2-oxoisovalerate dehydrogenase E1 component subunit beta: bckdhb (118299351).
  2-(alpha-Hydroxypropyl)thiamine diphosphate + Enzyme N6-(lipoyl)lysine <=> Enzyme N6-(S-propyldihydrolipoyl)lysine + Thiamin diphosphate (R10997, EC 1.2.4.4). Catalysed by 2-oxoisovalerate dehydrogenase E1 component subunit alpha: bckdha; 2-oxoisovalerate dehydrogenase E1 component subunit beta: bckdhb.
  Enzyme N6-(S-propyldihydrolipoyl)lysine => Enzyme N6-(dihydrolipoyl)lysine + Propanoyl-CoA. Propanoyl-CoA + Enzyme N6-(dihydrolipoyl)lysine <=> CoA + Enzyme N6-(S-propyldihydrolipoyl)lysine (R10998, EC 2.3.1.168). Catalysed by 2-oxoisovalerate dehydrogenase E2 component (dihydrolipoyl transacylase): dbt (118318770).
  Enzyme N6-(dihydrolipoyl)lysine => Enzyme N6-(lipoyl)lysine. Enzyme N6-(dihydrolipoyl)lysine + NAD+ <=> Enzyme N6-(lipoyl)lysine + NADH + H+ (R07618, EC 1.8.1.4). Catalysed by dihydrolipoyl dehydrogenase: dldh (118315460).
  beta-Alanine <=> 3-Oxopropanoate. beta-Alanine + 2-Oxoglutarate <=> 3-Oxopropanoate + L-Glutamate (R00908, EC 2.6.1.19). Catalysed by 4-aminobutyrate aminotransferase / (S)-3-amino-2-methylpropionate transaminase: abat (118288346).
  Acetyl-CoA => Malonyl-CoA. ATP + Acetyl-CoA + HCO3- <=> ADP + Orthophosphate + Malonyl-CoA (R00742, EC 6.4.1.2). Catalysed by acetyl-CoA carboxylase / biotin carboxylase 2: acacb (118313697); acetyl-CoA carboxylase / biotin carboxylase 1: acaca (118300592).
  Malonyl-CoA => Acetyl-CoA. Malonyl-CoA <=> Acetyl-CoA + CO2 (R00233, EC 4.1.1.9). Catalysed by malonyl-CoA decarboxylase: mlycd (118315744).
  (S)-Methylmalonyl-CoA => Propanoyl-CoA. (S)-Methylmalonyl-CoA <=> Propanoyl-CoA + CO2 (R00923, EC 4.1.1.-). Catalysed by ethylmalonyl-CoA/methylmalonyl-CoA decarboxylase: echdc1 (118314075).
  (S)-Methylmalonate semialdehyde => Propanoyl-CoA. (S)-Methylmalonate semialdehyde + CoA + NAD+ <=> Propanoyl-CoA + CO2 + NADH + H+ (R00935, EC 1.2.1.27). Catalysed by malonate-semialdehyde dehydrogenase (acetylating) / methylmalonate-semialdehyde dehydrogenase: aldh6a1, 118290710.
  Succinate <=> Succinyl-CoA. GTP + Succinate + CoA <=> GDP + Orthophosphate + Succinyl-CoA (R00432, EC 6.2.1.4). Catalysed by succinyl-CoA synthetase alpha subunit: suclg1 (118313245); succinyl-CoA synthetase beta subunit: suclg2 (118309225), sucla2 (118320431).
  2-Hydroxybutanoic acid <=> 2-Oxobutanoate. 2-Hydroxybutanoic acid + NAD+ <=> 2-Oxobutanoate + NADH + H+ (R01000, EC 1.1.1.27). Catalysed by L-lactate dehydrogenase: ldhba (118291490), ldhbb (118315469), ldha (118315958).

This pathway is Propanoate metabolism - Scophthalmus maximus (turbot).
KEGG pathway smau00640
Class: Metabolism > Carbohydrate metabolism

## Modules complete in this genome
  Propanoyl-CoA metabolism, propanoyl-CoA => succinyl-CoA (M00741)
